model_violacein_o2 (27410/group-assignment-2021-group_1_vibrio_natriegens_2021): Amino Acid Metabolism
Organism: Vibrio natriegens NBRC 15636 = ATCC 14048 = DSM 759
5 reactions and 5 genes.
The model file names no subsystems; reactions are grouped by the subsystem or pathway that their identifiers have in BiGG, VMH, KEGG or MetaCyc, so a group may be only a fragment of its pathway.

1. L-alanine dehydrogenase (ALAD_L), EC 1.4.1.1
   L-Alanine + H2O + NAD+ -> H+ + NADH + Ammonium + Pyruvate  (cytosol)
   Genes: WP_014231457.1

2. Carboxyspermidine dehydrogenase (CSPMDDH), EC 1.5.1.43
   L-Aspartate 4-semialdehyde + H+ + NADPH + Putrescine -> H2O + NADP+ + Carboxyspermidine  (cytosol)
   Genes: WP_014232392.1

3. Carboxynorspermidine decarboxylase (CSPMDDC), EC 4.1.1.96
   H+ + Carboxyspermidine -> CO2 + Spermidine  (cytosol)
   Genes: WP_014232391.1

4. Ornithine transacetylase (ORNTAC), EC 2.3.1.35
   N2-Acetyl-L-ornithine + L-Glutamate <-> N-Acetyl-L-glutamate + Ornithine  (cytosol)
   Genes: WP_020333656.1

5. Phenylacetate-CoA ligase (hydroxyphenylacetate) (PACCOAL2), EC 6.2.1.-
   ATP + CoA + 4-Hydroxyphenylacetate -> AMP + Diphosphate + 4 Hydroxyphenylacetyl CoA C29H42N7O18P3S  (cytosol)
   Genes: WP_020333764.1